One subsystem of 16bestgem Nannochloropsis gaditana, a genome-scale metabolic model of Microchloropsis gaditana: 3 reactions and 1 gene.

1. 3'-phospho-5'-adenylyl sulfate:[dermatan]-N-acetyl-D-galactosamine 4-sulfotransferase
   dermatan-[core protein] + 3'-phosphoadenylyl-sulfate => [dermatan sulfate] containing 4-O-sulfo-N-acetyl-D-galactosamine + adenosine 3',5'-bisphosphate + H+  (cytosol)
   Genes: Naga_101035g2

2. RXN-22504
   3'-phosphoadenylyl-sulfate + [dermatan-sulfate] containing 2-O-sulfo-α-L-iduronate => H+ + dermatan sulfate containing 4-O-sulfo-N-acetyl-D-galactosamine and L-iduronate 2-O-sulfate + adenosine 3',5'-bisphosphate  (cytosol)
   Genes: Naga_101035g2

3. 3'-phosphoadenylyl-sulfate:[dermatan]-4-O-sulfo-N-acetyl-D-galactosamine 6-O-sulfotransferase
   dermatan sulfate containing 4-O-sulfo-N-acetyl-D-galactosamine and L-iduronate 2-O-sulfate + 3'-phosphoadenylyl-sulfate => dermatan sulfate containing 4,6-di-O-sulfo-N-acetyl-D-galactosamine and L-iduronate 2-O-sulfate + adenosine 3',5'-bisphosphate + H+  (cytosol)
   Genes: Naga_101035g2

Subsystem: dermatan sulfate biosynthesis